# Sphingolipid metabolism - Solanum stenotomum
KEGG pathway sstn00600
Organism: Solanum stenotomum (Eukaryotes > Plants > Eudicots > Nightshade family)
Genes are placed on KEGG's reference pathway by orthology. The organism may not use every step.
Class: Metabolism > Lipid metabolism

Sphingosine biosynthesis (module M00099, complete in this genome)
1) Palmitoyl-CoA => 3-Dehydrosphinganine. Palmitoyl-CoA + L-Serine <=> 3-Dehydrosphinganine + CoA + CO2 (R01281, EC 2.3.1.50). Catalysed by serine palmitoyltransferase: 125842326, 125844916, 125859134, 125860935, 125873118.
2) 3-Dehydrosphinganine => Sphinganine. Sphinganine + NADP+ <=> 3-Dehydrosphinganine + NADPH + H+ (R02978, EC 1.1.1.102). Catalysed by 3-dehydrosphinganine reductase: 125843875, 125874428.
3) Sphinganine => Dihydroceramide. Acyl-CoA + Sphinganine <=> CoA + Dihydroceramide (R06517, EC 2.3.1.291, 2.3.1.297). Catalysed by very-long-chain ceramide synthase: 125857903, 125866963, 125867975; ceramide synthase: 125850833.
4) Dihydroceramide => N-Acylsphingosine. Dihydroceramide + 2 Ferrocytochrome b5 + Oxygen + 2 H+ <=> N-Acylsphingosine + 2 Ferricytochrome b5 + 2 H2O (R06519, EC 1.14.19.17). Catalysed by sphingolipid 4-desaturase/C4-monooxygenase: 125865822.
5) N-Acylsphingosine => Sphingosine. N-Acylsphingosine + H2O <=> Fatty acid + Sphingosine (R01494, EC 3.5.1.23). Catalysed by neutral ceramidase: 125857010, 125858331.

Sphingosine degradation (module M00100, complete in this genome)
1) Sphingosine => Sphingosine 1-phosphate. Sphingosine + ATP <=> Sphingosine 1-phosphate + ADP (R01926, EC 2.7.1.91). Catalysed by sphingosine kinase: 125849268, 125860499.
2) Sphingosine 1-phosphate => Ethanolamine phosphate. Sphingosine 1-phosphate <=> Ethanolamine phosphate + Hexadecenal (R06516, EC 4.1.2.27). Catalysed by sphinganine-1-phosphate aldolase: 125869144.

Further reactions
  Dihydroceramide => Sphinganine. Dihydroceramide + H2O <=> Fatty acid + Sphinganine (R06518, EC 3.5.1.23). Catalysed by dihydroceramidase: 125866651, 125870406; neutral ceramidase: 125857010, 125858331.
  Sphinganine => Sphinganine 1-phosphate. ATP + Sphinganine <=> ADP + Sphinganine 1-phosphate (R02976, EC 2.7.1.91). Catalysed by sphingosine kinase: 125849268, 125860499.
  Sphinganine 1-phosphate => Ethanolamine phosphate. Sphinganine 1-phosphate <=> Ethanolamine phosphate + Hexadecanal (R02464, EC 4.1.2.27). Catalysed by sphinganine-1-phosphate aldolase: 125869144.
  Sphinganine => Phytosphingosine. Sphinganine + 2 Ferrocytochrome b5 + Oxygen + 2 H+ <=> Phytosphingosine + 2 Ferricytochrome b5 + H2O (R06525, EC 1.14.18.5). Catalysed by sphinganine C4-monooxygenase: 125854365, 125861684, 125861686, 125861689, 125864367, 125868252, 125868253, 125868254, 125868255, 125868263, 125869425.
  Phytoceramide => Phytosphingosine. Phytoceramide + H2O <=> Fatty acid + Phytosphingosine (R06528, EC 3.5.1.23). Catalysed by neutral ceramidase: 125857010, 125858331.
  Dihydroceramide => Phytoceramide. Dihydroceramide + 2 Ferrocytochrome b5 + Oxygen + 2 H+ <=> Phytoceramide + 2 Ferricytochrome b5 + H2O (R06526, EC 1.14.18.5). Catalysed by sphinganine C4-monooxygenase: 125854365, 125861684, 125861686, 125861689, 125864367, 125868252, 125868253, 125868254, 125868255, 125868263, 125869425.
  N-Acylsphingosine => Ceramide 1-phosphate. ATP + N-Acylsphingosine <=> ADP + Ceramide 1-phosphate (R01495, EC 2.7.1.138). Catalysed by ceramide kinase: 125867497.
  Digalactosylceramide => Galactosylceramide. Digalactosylceramide + H2O <=> Galactosylceramide + D-Galactose (R04019, EC 3.2.1.22). Catalysed by alpha-galactosidase: 125854607, 125859634, 125872101.
  Sphingosine => N-Acylsphingosine. Acyl-CoA + Sphingosine <=> CoA + N-Acylsphingosine (R01496, EC 2.3.1.291, 2.3.1.297). Catalysed by very-long-chain ceramide synthase: 125857903, 125866963, 125867975; ceramide synthase: 125850833.
  Glucosylceramide => N-Acylsphingosine. Glucosylceramide + H2O <=> D-Glucose + N-Acylsphingosine (R01498, EC 3.2.1.45). Catalysed by non-lysosomal glucosylceramidase: 125861032, 125870379, 125872895.
  Lactosylceramide => Glucosylceramide. Lactosylceramide + H2O <=> Glucosylceramide + D-Galactose (R03355, EC 3.2.1.23). Catalysed by beta-galactosidase: 125878184; beta-galactosidase: 125875187.
  Gangliotriaosylceramide-II3 sulfate => Lactosylceramide sulfate. Gangliotriaosylceramide-II3 sulfate + H2O <=> Lactosylceramide sulfate + N-Acetyl-D-galactosamine (R12963, EC 3.2.1.52). Catalysed by hexosaminidase: 125844893, 125847591, 125867203.
  Globoside => alpha-D-Galactosyl-(1->4)-beta-D-galactosyl-(1->4)-beta-D-glucosyl-(1<->1)-ceramide. alpha-D-Galactosyl-(1->4)-beta-D-galactosyl-(1->4)-beta-D-glucosyl-(1<->1)-ceramide + N-Acetyl-D-galactosamine <=> Globoside + H2O (R04184, EC 3.2.1.52). Catalysed by hexosaminidase: 125844893, 125847591, 125867203.
  alpha-D-Galactosyl-(1->4)-beta-D-galactosyl-(1->4)-beta-D-glucosyl-(1<->1)-ceramide => Lactosylceramide. alpha-D-Galactosyl-(1->4)-beta-D-galactosyl-(1->4)-beta-D-glucosyl-(1<->1)-ceramide + H2O <=> D-Galactose + Lactosylceramide (R03618, EC 3.2.1.22). Catalysed by alpha-galactosidase: 125854607, 125859634, 125872101.
  D-Galactosyl-N-acetyl-D-galactosaminyl-(N-acetylneuraminyl)-D-galactosyl-D-glucosylceramide => N-Acetyl-D-galactosaminyl-(N-acetylneuraminyl)-D-galactosyl-D-glucosylceramide. D-Galactosyl-N-acetyl-D-galactosaminyl-(N-acetylneuraminyl)-D-galactosyl-D-glucosylceramide + H2O <=> N-Acetyl-D-galactosaminyl-(N-acetylneuraminyl)-D-galactosyl-D-glucosylceramide + D-Galactose (R04633, EC 3.2.1.23). Catalysed by beta-galactosidase: 125875187.
  N-Acetyl-D-galactosaminyl-(N-acetylneuraminyl)-D-galactosyl-D-glucosylceramide => GM3. N-Acetyl-D-galactosaminyl-(N-acetylneuraminyl)-D-galactosyl-D-glucosylceramide + H2O <=> GM3 + N-Acetyl-D-galactosamine (R04586, EC 3.2.1.52). Catalysed by hexosaminidase: 125844893, 125847591, 125867203.
  GA1 => GA2. GA1 + H2O <=> GA2 + D-Galactose (R05112, EC 3.2.1.23). Catalysed by beta-galactosidase: 125875187.
  GA2 => Lactosylceramide. GA2 + H2O <=> Lactosylceramide + N-Acetyl-D-galactosamine (R03492, EC 3.2.1.52). Catalysed by hexosaminidase: 125844893, 125847591, 125867203.
  D-Glucosylsphingosine => Sphingosine. D-Glucosylsphingosine + H2O <=> D-Glucose + Sphingosine (R13178, EC 3.2.1.45). Catalysed by non-lysosomal glucosylceramidase: 125861032, 125870379, 125872895.

Other genes on the map
  125864320: saposin [K12382]
  125871674: saposin [K12382]

Compounds on the reference map, across all species
L-Serine; Palmitoyl-CoA; N-Acylsphingosine; Sphingosine; Ethanolamine phosphate; Sphingomyelin; Sphinganine; Sphinganine 1-phosphate; Glucosylceramide; Lactosylceramide; Psychosine; Galactosylceramide; 3-Dehydrosphinganine; Ceramide 1-phosphate; D-Glucosylsphingosine; Globoside; Lactosylceramide sulfate; Sphingosyl-phosphocholine; GM3; alpha-D-Galactosyl-(1->4)-beta-D-galactosyl-(1->4)-beta-D-glucosyl-(1<->1)-ceramide; N-Acetyl-D-galactosaminyl-(N-acetylneuraminyl)-D-galactosyl-D-glucosylceramide; D-Galactosyl-N-acetyl-D-galactosaminyl-(N-acetylneuraminyl)-D-galactosyl-D-glucosylceramide; Ceramide 2-aminoethylphosphonate; Ceramide phosphoethanolamine; Sphingosine 1-phosphate; Sulfatide; Digalactosylceramide; Digalactosylceramide sulfate; GM4; GA2; GA1; Dihydroceramide; Phytosphingosine; Phytoceramide; Gangliotriaosylceramide-II3 sulfate; Oxidized ceramide

Modules complete in this genome
  Sphingosine biosynthesis (M00099)
  Sphingosine degradation (M00100)
  Ceramide biosynthesis (M00094)

Related pathways
  Glycine, serine and threonine metabolism; Glycosphingolipid biosynthesis - lacto and neolacto series; Glycosphingolipid biosynthesis - globo and isoglobo series; Glycosphingolipid biosynthesis - ganglio series
